Organism: Inhella crocodyli. Proteins placed by automatic annotation (unreviewed entries).

Sub-pathway: glycine from L-serine
Step 1 of 1: glycine hydroxymethyltransferase (EC 2.1.2.1). Genes: glyA (EOD73_03145, A0A437LRI7)
  (6R)-5,10-methylene-5,6,7,8-tetrahydrofolate + glycine + H2O = (6S)-5,6,7,8-tetrahydrofolate + L-serine [RHEA:15481]

Pathway: glycine biosynthesis (amino-acid biosynthesis) in Inhella crocodyli.
